Tetrahydrofolate interconversion in Catenibacillus scindens

Class: One-carbon metabolism. Proteins placed by automatic annotation (unreviewed entries).

Member: glycine hydroxymethyltransferase (EC 2.1.2.1). Genes: glyA (HNP82_002326, A0A7W8HB80)
  (6R)-5,10-methylene-5,6,7,8-tetrahydrofolate + glycine + H2O = (6S)-5,6,7,8-tetrahydrofolate + L-serine [RHEA:15481]
Member: formate--tetrahydrofolate ligase (EC 6.3.4.3). Genes: fhs (HNP82_002222, A0A7W8HBT3)
  (6S)-5,6,7,8-tetrahydrofolate + formate + ATP = (6R)-10-formyltetrahydrofolate + ADP + phosphate [RHEA:20221]
Member: methylenetetrahydrofolate dehydrogenase (NADP(+)) (EC 1.5.1.5); methenyltetrahydrofolate cyclohydrolase (EC 3.5.4.9). Genes: folD (HNP82_002221, A0A7W8HB07)
  (6R)-5,10-methylene-5,6,7,8-tetrahydrofolate + NADP(+) = (6R)-5,10-methenyltetrahydrofolate + NADPH [RHEA:22812]
  (6R)-5,10-methenyltetrahydrofolate + H2O = (6R)-10-formyltetrahydrofolate + H(+) [RHEA:23700]
Other members. Genes: HNP82_001374 (A0A7W8M4L0)
